L-leucine degradation in Cinara cedri

Class: Amino-acid degradation. Proteins placed by automatic annotation (unreviewed entries).

Sub-pathway: (S)-3-hydroxy-3-methylglutaryl-CoA from 3-isovaleryl-CoA
Step 1 of 3: isovaleryl-CoA dehydrogenase (EC 1.3.8.4); short-chain acyl-CoA dehydrogenase (EC 1.3.8.1). Genes: CINCED_3A006336 (A0A5E4MAE9)
  3-methylbutanoyl-CoA + oxidized [electron-transfer flavoprotein] + H(+) = 3-methylbut-2-enoyl-CoA + reduced [electron-transfer flavoprotein] [RHEA:12276]
  butanoyl-CoA + oxidized [electron-transfer flavoprotein] + H(+) = (2E)-butenoyl-CoA + reduced [electron-transfer flavoprotein] [RHEA:24004]
  hexanoyl-CoA + oxidized [electron-transfer flavoprotein] + H(+) = (2E)-hexenoyl-CoA + reduced [electron-transfer flavoprotein] [RHEA:43464]
  pentanoyl-CoA + oxidized [electron-transfer flavoprotein] + H(+) = (2E)-pentenoyl-CoA + reduced [electron-transfer flavoprotein] [RHEA:43456]
Step 2 of 3: methylcrotonoyl-CoA carboxylase (EC 6.4.1.4). Genes: CINCED_3A013876 (A0A5E4NCN0)
  3-methylbut-2-enoyl-CoA + hydrogencarbonate + ATP = 3-methyl-(2E)-glutaconyl-CoA + ADP + phosphate + H(+) [RHEA:13589]
